# Photosynthesis > photophosphorylation > photosystem II > photosynthetic acclimation > thylakoid grana stacking

Organism: Cucumis sativus L.
Source: MapMan bin assignment (PLAZA 5.0)

Photosynthesis > photophosphorylation > photosystem II > photosynthetic acclimation > thylakoid grana stacking > regulatory factor (RIQ) (2):
- CsaV3_1G006050
- CsaV3_1G007920

Photosynthesis > photophosphorylation > photosystem II > photosynthetic acclimation > thylakoid grana stacking > regulatory factor (CURT) (4):
CsaV3_6G008350, CsaV3_7G033430, CsaV3_3G008350, CsaV3_4G008970

Identifier: 1.1.1.5.4
Parent bin: Photosynthesis > photophosphorylation > photosystem II > photosynthetic acclimation
Child terms with annotated genes: Photosynthesis > photophosphorylation > photosystem II > photosynthetic acclimation > thylakoid grana stacking > regulatory factor (RIQ) (2); Photosynthesis > photophosphorylation > photosystem II > photosynthetic acclimation > thylakoid grana stacking > regulatory factor (CURT) (4)
